Isopentenyl diphosphate biosynthesis via DXP pathway in Oryza punctata

Class: Isoprenoid biosynthesis. Proteins placed by automatic annotation (unreviewed entries).

Sub-pathway: isopentenyl diphosphate from 1-deoxy-D-xylulose 5-phosphate
Step 1 of 6: 1-deoxy-D-xylulose-5-phosphate reductoisomerase (EC 1.1.1.267). Genes: OPUNC01G00440 (A0A0E0JD55)
  2-C-methyl-D-erythritol 4-phosphate + NADP(+) = 1-deoxy-D-xylulose 5-phosphate + NADPH + H(+) [RHEA:13717]
Step 4 of 6: 2-C-methyl-D-erythritol 2,4-cyclodiphosphate synthase (EC 4.6.1.12). Genes: OPUNC02G25650 (A0A0E0K3M5)
  4-CDP-2-C-methyl-D-erythritol 2-phosphate = 2-C-methyl-D-erythritol 2,4-cyclic diphosphate + CMP [RHEA:23864]

Not placed at a step:
Other members. Genes: OPUNC01G38530 (A0A0E0JRZ2)
